Pyridoxal 5'-phosphate biosynthesis in Agromyces ramosus

Class: Cofactor biosynthesis. Proteins placed by automatic annotation (unreviewed entries).

Member: pyridoxal 5'-phosphate synthase (glutamine hydrolyzing) (EC 4.3.3.6). Genes: pdxS (EV187_1866, A0A4Q7MF37)
  aldehydo-D-ribose 5-phosphate + D-glyceraldehyde 3-phosphate + L-glutamine = pyridoxal 5'-phosphate + L-glutamate + phosphate + 3 H2O + H(+) [RHEA:31507]
Member: pyridoxal 5'-phosphate synthase (glutamine hydrolyzing) (EC 4.3.3.6); glutaminase (EC 3.5.1.2). Genes: pdxT (EV187_1867, A0A4Q7MG89)
  aldehydo-D-ribose 5-phosphate + D-glyceraldehyde 3-phosphate + L-glutamine = pyridoxal 5'-phosphate + L-glutamate + phosphate + 3 H2O + H(+) [RHEA:31507]
  L-glutamine + H2O = L-glutamate + NH4(+) [RHEA:15889]
